Organism: Francisella tularensis sub tularensis SCHU S4, genome GCF_000008985.1 (Gammaproteobacteria); 33 of 67 orthologous groups of one pathway present.

- DusA, tRNA-dihydrouridine synthase (COG0042; EC 1.3.1.91): FTT_RS02610 (WP_003020343.1, 327 aa), FTT_RS02675 (WP_003023223.1, 327 aa)
- MiaA, tRNA A37 N6-isopentenylltransferase MiaA (COG0324; EC 2.5.1.75): FTT_RS03250 (WP_003015652.1, 308 aa)
- MiaB, tRNA A37 methylthiotransferase MiaB (COG0621; EC 2.8.4.3): FTT_RS03195 (WP_003023392.1, 442 aa)
- MiaE, tRNA isopentenyl-2-thiomethyl-A37 hydroxylase MiaE (COG4445): FTT_RS06925 (WP_003022063.1, 203 aa)
- TsaB, tRNA A37 threonylcarbamoyladenosine modification protein TsaB (COG1214): FTT_RS06070 (WP_003018598.1, 212 aa)
- TsaC, tRNA A37 threonylcarbamoyladenosine synthetase subunit TsaC/SUA5/YrdC (COG0009; EC 2.7.7.87): FTT_RS00950 (WP_003019986.1, 180 aa), FTT_RS06760 (WP_003021991.1, 204 aa)
- TsaD, tRNA A37 threonylcarbamoyltransferase TsaD (COG0533; EC 2.3.1.234): FTT_RS00780 (WP_003019913.1, 336 aa)
- TsaE, tRNA A37 threonylcarbamoyladenosine biosynthesis protein TsaE (COG0802): FTT_RS01920 (WP_003020035.1, 136 aa)
- TrmD, tRNA G37 N-methylase TrmD (COG0336; EC 2.1.1.228): FTT_RS00805 (WP_003024826.1, 252 aa)
- MnmA, tRNA U34 2-thiouridine synthase MnmA/TrmU, contains the PP-loop ATPase domain (COG0482; EC 2.8.1.13): FTT_RS08835 (WP_003022640.1, 359 aa)
- MnmC, tRNA U34 5-methylaminomethyl-2-thiouridine-forming methyltransferase MnmC (COG4121; EC 2.1.1.61): FTT_RS07230 (WP_003022179.1, 228 aa)
- MnmE, tRNA U34 5-carboxymethylaminomethyl modifying GTPase MnmE/TrmE (COG0486): FTT_RS06670 (WP_003021964.1, 450 aa)
- MnmG, tRNA U34 5-carboxymethylaminomethyl modifying enzyme MnmG/GidA (COG0445): FTT_RS06270 (WP_003021460.1, 627 aa)
- PcnB, tRNA nucleotidyltransferase/poly(A) polymerase (COG0617; EC 2.7.7.72): FTT_RS00560 (WP_003019848.1, 360 aa)
- QueA, S-adenosylmethionine:tRNA-ribosyltransferase-isomerase (queuine synthetase) (COG0809; EC 2.4.99.17): FTT_RS06320 (WP_003023807.1, 338 aa)
- QueG, Epoxyqueuosine reductase QueG (queuosine biosynthesis) (COG1600; EC 1.17.99.6): FTT_RS09965 (WP_003023710.1, 125 aa), FTT_RS09970 (WP_254905294.1, 171 aa)
- SpoU, tRNA G18 (ribose-2'-O)-methylase SpoU (COG0566; EC 2.1.1.34): FTT_RS02260 (WP_003023195.1, 218 aa), FTT_RS05755 (WP_003021264.1, 250 aa)
- TadA, tRNA(Arg) A34 adenosine deaminase TadA (COG0590; EC 3.5.4.33): FTT_RS00960 (WP_003028727.1, 153 aa)
- RluF, tRNA(Tyr)-35 pseudouridylate synthase RluF (COG1187): FTT_RS05465 (WP_003021175.1, 271 aa)
- Tgt, Queuine/archaeosine tRNA-ribosyltransferase (COG0343; EC 2.4.2.29): FTT_RS05820 (WP_003021291.1, 367 aa)
- TilS, tRNA(Ile)-lysidine synthase TilS/MesJ or tRNA-C32 2-thiocytidine synthase TtcA (COG0037; EC 6.3.4.19;EC 2.8.1.-): FTT_RS05385 (WP_003021154.1, 267 aa), FTT_RS06180 (WP_003021427.1, 251 aa), FTT_RS06405 (WP_003018488.1, 398 aa)
- Trm4, tRNA-C34 or C48 C5-methylase Trm4/Trm9 (COG0144; EC:2.1.1.229;EC 2.1.1.-): FTT_RS07250 (WP_003029619.1, 426 aa)
- Trm7, tRNA-C32/G34 (ribose-2'-O)-methylase Trm7 (COG0293; EC 2.1.1.205): FTT_RS04730 (WP_003017870.1, 206 aa)
- TrmA, tRNA/tmRNA/rRNA uracil-C5-methylase, TrmA/RlmC/RlmD family (COG2265; EC 2.1.1.35;EC 2.1.1.189;EC 2.1.1.190): FTT_RS03640 (WP_011242253.1, 449 aa)
- TrmJ, tRNA-C32,U32 (ribose-2'-O)-methylase TrmJ or a related methyltransferase (COG0565; EC 2.1.1.200): FTT_RS06650 (WP_003021958.1, 247 aa)
- Dcm, tRNA-C38 C5-methylase DNMT2/TRDMT1 (COG0270; EC 2.1.1.204): FTT_RS00055 (WP_230454230.1, 149 aa), FTT_RS10390 (WP_250645319.1, 29 aa), FTT_RS10395 (WP_003024289.1, 72 aa)
- CmoM, tRNA-U34 5-carboxymethoxyuridine methylase CmoM (COG2227; EC:2.1.1.-): FTT_RS08375 (WP_003022507.1, 231 aa), FTT_RS09420 (WP_003029969.1, 214 aa)
- TapT, tRNA-U47 aminocarboxypropyltransferase TapT (COG1187; EC:2.5.1.25): FTT_RS05465 (WP_003021175.1, 271 aa)
- TrmL, tRNA(Leu) C34 or U34 (ribose-2'-O)-methylase TrmL, contains SPOUT domain (COG0219; EC 2.1.1.207): FTT_RS02380 (WP_003020248.1, 155 aa)
- TrmR, tRNA 5-hydroxyU34 O-methylase TrmR/YrrM (COG4122; EC 2.1.1.-): FTT_RS03200 (WP_003023395.1, 224 aa), FTT_RS09335 (WP_003022768.1, 218 aa)
- Trm14, tRNA-G6 N2-methylase Trm14 (COG0116; EC 2.1.1.256): FTT_RS04785 (WP_003020954.1, 717 aa)
- TruA, tRNA-U38,U39,U40 pseudouridine synthase TruA (COG0101; EC 5.4.99.12): FTT_RS05280 (WP_003021118.1, 258 aa)
- TruB, tRNA-U55 pseudouridine synthase TruB (COG0130; EC 5.4.99.25): FTT_RS08180 (WP_003022450.1, 302 aa)
Not found in this genome: TcdA (COG1179), Bud32 (COG3642), Pcc1 (COG2892), Trm11 (COG1041), TrmB (COG0220), QueC (COG0603), QueD (COG0720), QueE (COG0602), QueFC (COG0780), CCA1 (COG1746), Cgi121 (COG1617), Gcd14 (COG2519), Pus10 (COG1258), SEN2 (COG1676), SelU (COG2603), Tan1 (COG1818), Thg1 (COG4021), TiaS (COG1571), TmcA (COG1444), TmcAL (COG1323), Trl1 (COG5324), Trm5 (COG2520), TrmFO (COG1206), CmoB (COG0500), TrmK (COG2384), TrmN6 (COG4123), TrmO (COG1720), TrmY (COG1901), Trm1 (COG1867), Trm10 (COG2419), TruD (COG0585), Tyw1 (COG0731), Tyw3 (COG1590),  (COG2117)

Pathway or system: tRNA modification.
